A KEGG organism pathway
Organism: Streptococcus toyakuensis (Prokaryotes > Bacteria > Bacilli > Streptococcus)
Genes are placed on KEGG's reference pathway by orthology. The organism may not use every step.

## Reaction sequence 1
Step 1: GTP => Formamidopyrimidine nucleoside triphosphate. GTP + H2O <=> Formamidopyrimidine nucleoside triphosphate (R00428, EC 3.5.4.16). Catalysed by GTP cyclohydrolase IA: folE (STYK_02390).
Step 2: Formamidopyrimidine nucleoside triphosphate => 2,5-Diaminopyrimidine nucleoside triphosphate. Formamidopyrimidine nucleoside triphosphate + H2O <=> 2,5-Diaminopyrimidine nucleoside triphosphate + Formate (R05046, EC 3.5.4.16). Catalysed by GTP cyclohydrolase IA: folE.
Step 3: 2,5-Diaminopyrimidine nucleoside triphosphate <=> 2,5-Diamino-6-(5'-triphosphoryl-3',4'-trihydroxy-2'-oxopentyl)-amino-4-oxopyrimidine (R05048, EC 3.5.4.16). Catalysed by GTP cyclohydrolase IA: folE.
Step 4: 2,5-Diamino-6-(5'-triphosphoryl-3',4'-trihydroxy-2'-oxopentyl)-amino-4-oxopyrimidine => 7,8-Dihydroneopterin 3'-triphosphate. 7,8-Dihydroneopterin 3'-triphosphate + H2O <=> 2,5-Diamino-6-(5'-triphosphoryl-3',4'-trihydroxy-2'-oxopentyl)-amino-4-oxopyrimidine (R04639, EC 3.5.4.16). Catalysed by GTP cyclohydrolase IA: folE.
Step 5: 7,8-Dihydroneopterin 3'-triphosphate => 6-Carboxy-5,6,7,8-tetrahydropterin. 7,8-Dihydroneopterin 3'-triphosphate + H2O <=> 6-Carboxy-5,6,7,8-tetrahydropterin + Acetaldehyde + Triphosphate (R09959, EC 4.1.2.50). Catalysed by 6-pyruvoyltetrahydropterin/6-carboxytetrahydropterin synthase: STYK_05180.
Step 6: 6-Carboxy-5,6,7,8-tetrahydropterin => 7-Carboxy-7-carbaguanine. 6-Carboxy-5,6,7,8-tetrahydropterin <=> 7-Carboxy-7-carbaguanine + Ammonia (R10002, EC 4.3.99.3). Catalysed by 7-carboxy-7-deazaguanine synthase: queE (STYK_05170).
Step 7: 7-Carboxy-7-carbaguanine => 7-Cyano-7-carbaguanine. 2 ATP + Ammonia + 7-Carboxy-7-carbaguanine <=> 2 AMP + 2 Diphosphate + 7-Cyano-7-carbaguanine (R09978, EC 6.3.4.20). Catalysed by 7-cyano-7-deazaguanine synthase: queC (STYK_05190).
Step 8: 7-Cyano-7-carbaguanine => 7-Aminomethyl-7-carbaguanine. 7-Aminomethyl-7-carbaguanine + 2 NADP+ <=> 7-Cyano-7-carbaguanine + 2 NADPH + 2 H+ (R07605, EC 1.7.1.13). Catalysed by 7-cyano-7-deazaguanine reductase: queF (STYK_05160).

## Reaction sequence 2 (genes listed for only part of it)
Step 1: GTP => Formamidopyrimidine nucleoside triphosphate. Reaction R00428 (folE), as in step 1 of reaction sequence 1.
Step 2: Formamidopyrimidine nucleoside triphosphate => 2,5-Diaminopyrimidine nucleoside triphosphate. Reaction R05046 (folE), as in step 2 of reaction sequence 1.
Step 3: 2,5-Diaminopyrimidine nucleoside triphosphate => 2,5-Diamino-6-(5'-triphosphoryl-3',4'-trihydroxy-2'-oxopentyl)-amino-4-oxopyrimidine. Reaction R05048 (folE), as in step 3 of reaction sequence 1.
Step 4: 2,5-Diamino-6-(5'-triphosphoryl-3',4'-trihydroxy-2'-oxopentyl)-amino-4-oxopyrimidine => 7,8-Dihydroneopterin 3'-triphosphate. Reaction R04639 (folE), as in step 4 of reaction sequence 1.
Step 5: 7,8-Dihydroneopterin 3'-triphosphate => Dihydroneopterin phosphate. Reaction R04638. No gene is listed for this step.
Step 6: Dihydroneopterin phosphate => 7,8-Dihydroneopterin. Reaction R04621. No gene is listed for this step.
Step 7: 7,8-Dihydroneopterin => 6-(Hydroxymethyl)-7,8-dihydropterin. 7,8-Dihydroneopterin <=> Glycolaldehyde + 6-(Hydroxymethyl)-7,8-dihydropterin (R03504, EC 4.1.2.25). Catalysed by dihydroneopterin aldolase / 2-amino-4-hydroxy-6-hydroxymethyldihydropteridine diphosphokinase: sulD (STYK_02400).
Step 8: 6-(Hydroxymethyl)-7,8-dihydropterin => 6-Hydroxymethyl-7,8-dihydropterin diphosphate. ATP + 6-(Hydroxymethyl)-7,8-dihydropterin <=> AMP + 6-Hydroxymethyl-7,8-dihydropterin diphosphate (R03503, EC 2.7.6.3). Catalysed by dihydroneopterin aldolase / 2-amino-4-hydroxy-6-hydroxymethyldihydropteridine diphosphokinase: sulD.
Step 9: From the product of step 7: 6-(Hydroxymethyl)-7,8-dihydropterin => Dihydropteroate. 6-(Hydroxymethyl)-7,8-dihydropterin + 4-Aminobenzoate <=> Dihydropteroate + H2O (R03066, EC 2.5.1.15). Catalysed by dihydropteroate synthase: folP (STYK_02370).
Step 10: From the product of step 8: 6-Hydroxymethyl-7,8-dihydropterin diphosphate => Dihydropteroate. 6-Hydroxymethyl-7,8-dihydropterin diphosphate + 4-Aminobenzoate <=> Diphosphate + Dihydropteroate (R03067, EC 2.5.1.15). Catalysed by dihydropteroate synthase: folP.
Step 11: Dihydropteroate => Dihydrofolate. ATP + Dihydropteroate + L-Glutamate <=> ADP + Orthophosphate + Dihydrofolate (R02237, EC 6.3.2.12, 6.3.2.17). Catalysed by dihydrofolate synthase / folylpolyglutamate synthase: sulB (STYK_02380), folC (STYK_18270).
Step 12: Dihydrofolate <=> Tetrahydrofolate. Tetrahydrofolate + NAD+ <=> Dihydrofolate + NADH + H+ (R00936, EC 1.5.1.3). Catalysed by dihydrofolate reductase: STYK_14970. Alternatively: Tetrahydrofolate + NADP+ <=> Dihydrofolate + NADPH + H+ (R00939, EC 1.5.1.3). Catalysed by dihydrofolate reductase: STYK_14970.

## Further reactions
  7,8-Dihydroneopterin 3'-triphosphate => 6-Pyruvoyltetrahydropterin. 7,8-Dihydroneopterin 3'-triphosphate <=> 6-Pyruvoyltetrahydropterin + Triphosphate (R04286, EC 4.2.3.12). Catalysed by 6-pyruvoyltetrahydropterin/6-carboxytetrahydropterin synthase: STYK_05180.
  Dihydrofolate <=> Folate. Dihydrofolate + NAD+ <=> Folate + NADH + H+ (R02235, EC 1.5.1.3). Catalysed by dihydrofolate reductase: STYK_14970.
  Folate => Tetrahydrofolate. Tetrahydrofolate + 2 NAD+ <=> Folate + 2 NADH + 2 H+ (R00937, EC 1.5.1.3). Catalysed by dihydrofolate reductase: STYK_14970.
  Tetrahydrofolate <=> THF-L-glutamate. ATP + Tetrahydrofolate + L-Glutamate <=> ADP + Orthophosphate + THF-L-glutamate (R00942, EC 6.3.2.17). Catalysed by dihydrofolate synthase / folylpolyglutamate synthase: sulB, folC.
  Folate => Tetrahydrofolate. Tetrahydrofolate + 2 NADP+ <=> Folate + 2 NADPH + 2 H+ (R00940, EC 1.5.1.3). Catalysed by dihydrofolate reductase: STYK_14970.
  Dihydrofolate <=> Folate. Dihydrofolate + NADP+ <=> Folate + NADPH + H+ (R02236, EC 1.5.1.3). Catalysed by dihydrofolate reductase: STYK_14970.
  7,8-Dihydrobiopterin => Tetrahydrobiopterin. Tetrahydrobiopterin + NADP+ <=> 7,8-Dihydrobiopterin + NADPH + H+ (R11765, EC 1.5.1.3). Catalysed by dihydrofolate reductase: STYK_14970.
  Chorismate => 4-Amino-4-deoxychorismate. Chorismate + L-Glutamine <=> 4-Amino-4-deoxychorismate + L-Glutamate (R01716, EC 2.6.1.85). Catalysed by para-aminobenzoate synthetase / 4-amino-4-deoxychorismate lyase: pabB (STYK_14210).
  4-Amino-4-deoxychorismate => 4-Aminobenzoate. 4-Amino-4-deoxychorismate <=> 4-Aminobenzoate + Pyruvate (R05553, EC 4.1.3.38). Catalysed by para-aminobenzoate synthetase / 4-amino-4-deoxychorismate lyase: pabB.
  THF-polyglutamate <=> THF-polyglutamate. ATP + THF-polyglutamate(n) + L-Glutamate <=> ADP + Orthophosphate + THF-polyglutamate(n+1) (R04241, EC 6.3.2.17). Catalysed by dihydrofolate synthase / folylpolyglutamate synthase: sulB, folC.

The pathway described above: Folate biosynthesis - Streptococcus toyakuensis
KEGG pathway stoy00790
Class: Metabolism > Metabolism of cofactors and vitamins

## Modules complete in this genome
  PreQ1 biosynthesis, GTP => 7-Aminomethyl-7-deazaguanine (M00988)
